Organism: Chondrus crispus
Source: MapMan bin assignment (Mercator4 X4, Ensembl Plants 39)

Condensin I/II complex (2):
CHC_T00003155001, CHC_T00006242001

Condensin I complex (1):
CHC_T00000292001

Condensin II complex (2):
- CHC_T00002032001 (hypothetical protein)
- CHC_T00008164001 (hypothetical protein)

MapMan bin: Cell cycle > mitosis and meiosis > chromatin condensation
Identifier: 13.3.1
Parent bin: Cell cycle > mitosis and meiosis
Child terms with annotated genes: Cell cycle > mitosis and meiosis > chromatin condensation > condensin I/II complex (2); Cell cycle > mitosis and meiosis > chromatin condensation > condensin I complex (1); Cell cycle > mitosis and meiosis > chromatin condensation > condensin II complex (2)
